CMP-3-deoxy-D-manno-octulosonate biosynthesis in Arenimonas composti TR7-09 = DSM 18010

Class: Nucleotide-sugar biosynthesis. Proteins placed by automatic annotation (unreviewed entries).

Sub-pathway: CMP-3-deoxy-D-manno-octulosonate from 3-deoxy-D-manno-octulosonate and CTP
Step 1 of 1: 3-deoxy-manno-octulosonate cytidylyltransferase (EC 2.7.7.38). Genes: kdsB (P873_01915, A0A091B408)
  3-deoxy-alpha-D-manno-oct-2-ulosonate + CTP = CMP-3-deoxy-beta-D-manno-octulosonate + diphosphate [RHEA:23448]
